UDP-N-acetyl-D-glucosamine biosynthesis I in Scytosiphon promiscuus
Subsystem of 16bestgem Scytosiphon promiscuus MALE, a genome-scale metabolic model of Scytosiphon promiscuus. It holds 3 reactions and 16 genes.

reaction | equation | compartment | EC | gene rule | PMID
NAG1P-URIDYLTRANS-RXN: UTP:N-acetyl-alpha-D-glucosamine-1-phosphate uridylyltransferase | UTP + N-acetyl-α-D-glucosamine 1-phosphate + H+ -> UDP-N-acetyl-α-D-glucosamine + diphosphate | cytosol | - | (S_promiscuus_M_contig25_7391_1) or (S_promiscuus_M_contig20_5825_1) or (S_promiscuus_M_contig31_9950_1) or (S_promiscuus_M_contig25_7235_1) or (S_promiscuus_M_contig7_17432_1) or (S_promiscuus_M_contig20_5825_1 and S_promiscuus_M_contig31_9950_1) or (S_promiscuus_M_contig5_14323_1 and S_promiscuus_M_contig5_14317_1 and S_promiscuus_M_contig5_14319_1) | -
PGLUCISOM-RXN: beta-D-Glucose 6-phosphate ketol-isomerase | α-D-glucose 6-phosphate <-> β-D-fructofuranose 6-phosphate | cytosol | - | (S_promiscuus_M_contig18_4293_1) or (S_promiscuus_M_contig46_13898_1) or (S_promiscuus_M_contig12_1845_1) or (S_promiscuus_M_contig21_6187_1) or (S_promiscuus_M_contig12_1845_1 and S_promiscuus_M_contig46_13898_1) | -
L-GLN-FRUCT-6-P-AMINOTRANS-RXN: D-fructose-6-phosphate amidotransferase | β-D-fructofuranose 6-phosphate + L-glutamine <-> D-glucosamine 6-phosphate + L-glutamate | cytosol | - | (S_promiscuus_M_contig37_11395_1) or (S_promiscuus_M_contig14_2952_1) or (S_promiscuus_M_contig1_694_1) or (S_promiscuus_M_contig14_2952_1 and S_promiscuus_M_contig37_11395_1) or (S_promiscuus_M_contig22_6301_1) | -